A KEGG organism pathway
Organism: Acidianus manzaensis (Prokaryotes > Archaea > Thermoproteota > Acidianus)
Projected from a reference pathway through KEGG orthologs, so not all of it need apply to this organism.

## Reactions
* Crotonoyl-CoA => (S)-3-Hydroxybutanoyl-CoA. (S)-3-Hydroxybutanoyl-CoA <=> Crotonoyl-CoA + H2O (R03026, EC 4.2.1.17). Catalysed by enoyl-CoA hydratase: B6F84_00550.
* Acetoacetyl-CoA => Acetyl-CoA. 2 Acetyl-CoA <=> CoA + Acetoacetyl-CoA (R00238, EC 2.3.1.9). Catalysed by acetyl-CoA C-acetyltransferase: B6F84_00540, B6F84_00595, B6F84_00895, B6F84_00900, B6F84_03230, B6F84_05245, B6F84_10955.
* Enzyme N6-(dihydrolipoyl)lysine => Enzyme N6-(lipoyl)lysine. Enzyme N6-(dihydrolipoyl)lysine + NAD+ <=> Enzyme N6-(lipoyl)lysine + NADH + H+ (R07618, EC 1.8.1.4). Catalysed by dihydrolipoyl dehydrogenase: B6F84_01900, B6F84_06385, B6F84_09695, B6F84_12560.

The pathway described above: Lysine degradation - Acidianus manzaensis
KEGG pathway aman00310
Class: Metabolism > Amino acid metabolism
